Organism: Rattus norvegicus (translated from human by orthology)

Regulation collected from pathway and interaction resources:
- Phosphorylation at Ser22 by Cdk2 [PhosphoSite]

Target: NP+001101482
Identifier: NP_001101482